# Nitrogen metabolism - Rubrobacter xylanophilus
KEGG pathway rxy00910
Organism: Rubrobacter xylanophilus (Prokaryotes > Bacteria > Actinomycetota > Rubrobacter)
Projected from a reference pathway through KEGG orthologs, so not all of it need apply to this organism.
Class: Metabolism > Energy metabolism

The biological process of the nitrogen cycle is a complex interplay among many microorganisms catalyzing different reactions, where nitrogen is found in various oxidation states ranging from +5 in nitrate to -3 in ammonia. The core nitrogen cycle involves four reduction pathways and two oxidation pathways. Nitrogen fixation is the process of reducing atmospheric molecular nitrogen to ammonia, a biologically useful reduced form incorporated into amino acids and other vital compounds. The ability of fixing atmospheric nitrogen by the nitrogenase enzyme complex is present in restricted prokaryotes (diazotrophs). The other reduction pathways are assimilatory nitrate reduction and dissimilatory nitrate reduction both for conversion to ammonia, and denitrification. Denitrification is a respiration in which nitrate or nitrite is reduced as a terminal electron acceptor under low oxygen or anoxic conditions, producing gaseous nitrogen compounds (N2, NO and N2O) to the atmosphere. The two oxidation pathways are nitrification and anaerobic ammonium oxidation (anammox). Nitrification is the oxidation of ammonia (NH3) with oxygen into nitrite followed by the oxidation of nitrite into nitrate. The first step is performed by ammonia-oxidizing microorganisms (e.g., Nitrosomonas and Nitrosococcus) and the second step by nitrite-oxidizing microorganisms (e.g., Nitrobacter). Anammox is a biochemical process of oxidizing ammonium (NH4+) into dinitrogen gas (N2) using nitrite as an electron acceptor. It occurs in the anammoxosome, a membrane bound compartment inside the cytoplasm, of anammox bacteria (e.g., Planctomycetes).

## Assimilatory nitrate reduction, nitrate => ammonia (module M00531, partly present)
Step 1: Nitrate <=> Nitrite. Nitrite + Acceptor + H2O <=> Nitrate + Reduced acceptor (R00798, EC 1.7.99.-). Catalysed by nitrate reductase / nitrite oxidoreductase, alpha subunit: Rxyl_1205; nitrate reductase / nitrite oxidoreductase, beta subunit: Rxyl_1206; nitrate reductase gamma subunit: Rxyl_1208.
Step 2: Nitrite => Ammonia. Ammonia + 2 H2O + 6 Oxidized ferredoxin <=> Nitrite + 6 Reduced ferredoxin + 6 H+ (R00790, EC 1.7.7.1). Catalysed by ferredoxin-nitrite reductase: Rxyl_0963.

## Further reactions
  Nitrate => Nitrite. Nitrate + Hydroquinone <=> Nitrite + Quinone + H2O (R09497, EC 1.7.5.1). Catalysed by nitrate reductase / nitrite oxidoreductase, alpha subunit: Rxyl_1205; nitrate reductase / nitrite oxidoreductase, beta subunit: Rxyl_1206; nitrate reductase gamma subunit: Rxyl_1208.
  Carbamoyl phosphate => Carbamate. ATP + Carbamate <=> ADP + Carbamoyl phosphate (R01395, EC 2.7.2.2). Catalysed by carbamate kinase: Rxyl_2848.
  Ammonia => L-Glutamine. ATP + L-Glutamate + Ammonia <=> ADP + Orthophosphate + L-Glutamine (R00253, EC 6.3.1.2). Catalysed by glutamine synthetase: Rxyl_1031, Rxyl_1125, Rxyl_2498, Rxyl_3196.
  L-Glutamine => L-Glutamate. 2 L-Glutamate + 2 Oxidized ferredoxin <=> L-Glutamine + 2-Oxoglutarate + 2 Reduced ferredoxin + 2 H+ (R00021, EC 1.4.7.1). Catalysed by glutamate synthase (ferredoxin): Rxyl_0341.
  L-Glutamate <=> Ammonia. L-Glutamate + NAD+ + H2O <=> 2-Oxoglutarate + Ammonia + NADH + H+ (R00243, EC 1.4.1.2). Catalysed by glutamate dehydrogenase: Rxyl_2529.
  L-Glutamate <=> Ammonia. L-Glutamate + NADP+ + H2O <=> 2-Oxoglutarate + Ammonia + NADPH + H+ (R00248, EC 1.4.1.13). Catalysed by glutamate synthase (NADPH) small chain: Rxyl_0342.
  L-Glutamine => L-Glutamate. 2 L-Glutamate + NADP+ <=> L-Glutamine + 2-Oxoglutarate + NADPH + H+ (R00114, EC 1.4.1.13). Catalysed by glutamate synthase (NADPH) small chain: Rxyl_0342.
  CO2 => HCO3-. HCO3- + H+ <=> CO2 + H2O (R10092, EC 4.2.1.1). Catalysed by carbonic anhydrase: Rxyl_2353.
  Formamide => Ammonia + Formate. Formamide + H2O <=> Formate + Ammonia (R00524, EC 3.5.1.49). Catalysed by formamidase: Rxyl_2658, Rxyl_2662.
  Nitrile => Ammonia. Nitrile + 2 H2O <=> Carboxylate + Ammonia (R00540, EC 3.5.5.1). Catalysed by nitrilase: Rxyl_0235.

## Other genes on the map
  Rxyl_1204: major facilitator superfamily MFS_1 [K02575]

## Compounds on the reference map, across all species
Oxygen; CO2; Ammonia; L-Glutamate; Formate; L-Glutamine; Nitrite; Carbamoyl phosphate; Hydroxylamine; Nitrate; HCO3-; Formamide; Nitric oxide; Nitrogen; Nitrile; Nitrous oxide; Cyanate; Carbamate; Hydrazine; Nitroalkane

## Related pathways
  Arginine biosynthesis; Alanine, aspartate and glutamate metabolism; Cyanoamino acid metabolism; Glyoxylate and dicarboxylate metabolism; Methane metabolism; Other carbon fixation pathways
